Organism: Pseudonocardia ammonioxydans. Proteins placed by automatic annotation (unreviewed entries).

Sub-pathway: chorismate from D-erythrose 4-phosphate and phosphoenolpyruvate
Step 1 of 7: 3-deoxy-7-phosphoheptulonate synthase (EC 2.5.1.54). Genes: SAMN05216207_1005168 (A0A1I4V4F0), SAMN05216207_102234 (A0A1I5C5H8)
  D-erythrose 4-phosphate + phosphoenolpyruvate + H2O = 7-phospho-2-dehydro-3-deoxy-D-arabino-heptonate + phosphate [RHEA:14717]
Step 2 of 7: 3-dehydroquinate synthase (EC 4.2.3.4). Genes: aroB (SAMN05216207_101778, A0A1I5ABG7)
  7-phospho-2-dehydro-3-deoxy-D-arabino-heptonate = 3-dehydroquinate + phosphate [RHEA:21968]
Step 3 of 7: 3-dehydroquinate dehydratase (EC 4.2.1.10). Genes: aroQ (SAMN05216207_103235, A0A1I5EQN3)
  3-dehydroquinate = 3-dehydroshikimate + H2O [RHEA:21096]
Step 5 of 7: shikimate kinase (EC 2.7.1.71). Genes: aroK (SAMN05216207_101779, A0A1I5ABR0)
  shikimate + ATP = 3-phosphoshikimate + ADP + H(+) [RHEA:13121]
Step 6 of 7: 3-phosphoshikimate 1-carboxyvinyltransferase (EC 2.5.1.19). Genes: aroA (SAMN05216207_1008119, A0A1I4WFW2)
  3-phosphoshikimate + phosphoenolpyruvate = 5-O-(1-carboxyvinyl)-3-phosphoshikimate + phosphate [RHEA:21256]
Step 7 of 7: chorismate synthase (EC 4.2.3.5). Genes: aroC (SAMN05216207_101780, A0A1I5ABM0)
  5-O-(1-carboxyvinyl)-3-phosphoshikimate = chorismate + phosphate [RHEA:21020]

Pathway: chorismate biosynthesis (metabolic intermediate biosynthesis) in Pseudonocardia ammonioxydans.
